N(7)-methylguanine-tRNA biosynthesis in Veillonella dispar ATCC 17748

Class: tRNA modification. Proteins placed by automatic annotation (unreviewed entries).

Member: tRNA (guanine(46)-N(7))-methyltransferase (EC 2.1.1.33). Genes: trmB (VEIDISOL_01890, C4FSK0)
  guanosine(46) in tRNA + S-adenosyl-L-methionine = N(7)-methylguanosine(46) in tRNA + S-adenosyl-L-homocysteine [RHEA:42708]
